Organism: Fragaria vesca
Source: MapMan bin assignment (PLAZA 5.0)

Polypeptide (9):
FvH4_1g16820, FvH4_1g16830, FvH4_1g16841, FvH4_2g05100, FvH4_2g05110, FvH4_2g33680, FvH4_2g33710, FvH4_2g33890, FvH4_3g07300

Receptor (2):
FvH4_2g02540, FvH4_5g33590

MapMan bin: Phytohormone action > signalling peptides > NCRP (non-cysteine-rich-peptide) category > PIP/PIPL-peptide activity
Identifier: 11.10.1.1
Parent bin: Phytohormone action > signalling peptides > NCRP (non-cysteine-rich-peptide) category
Child terms with annotated genes: Phytohormone action > signalling peptides > NCRP (non-cysteine-rich-peptide) category > PIP/PIPL-peptide activity > PIP/PIPL-precursor polypeptide (9); Phytohormone action > signalling peptides > NCRP (non-cysteine-rich-peptide) category > PIP/PIPL-peptide activity > PIP/PIPL peptide receptor (RLK7) (2)
